Thiamine diphosphate biosynthesis in Polaribacter porphyrae

Class: Cofactor biosynthesis. Proteins placed by automatic annotation (unreviewed entries).

Sub-pathway: thiamine diphosphate from thiamine phosphate
Step 1 of 1: thiamine-phosphate kinase (EC 2.7.4.16). Genes: thiL (BTO18_13665, A0A2S7WRD4)
  thiamine phosphate + ATP = thiamine diphosphate + ADP [RHEA:15913]
